Aflatoxin biosynthesis in Podospora anserina (strain S / ATCC MYA-4624 / DSM 980 / FGSC 10383)
Subsystem of Path2Models BMID000000141072, a genome-scale metabolic model of Podospora anserina (strain S / ATCC MYA-4624 / DSM 980 / FGSC 10383). It holds 1 reaction and 1 gene.
The model assigns no subsystems; reactions are grouped by the KEGG pathway of their KEGG reaction, so a group may be only a fragment of its pathway. Arrows are two-way because the pipeline did not curate directions.

1. Acetyl-CoA:carbon-dioxide ligase (ADP-forming), EC 6.4.1.2
   H(+) + malonyl-CoA(5-) + ADP + phosphate ⇌ acetyl-CoA(4-) + ATP + bicarbonate  (intracellular)
   Genes: PODANS_7_3800
   KEGG R00742